Organism: Pogonomyrmex barbatus. Proteins placed by automatic annotation (unreviewed entries).

Sub-pathway: (R)-lactate from methylglyoxal
Step 1 of 2: lactoylglutathione lyase (EC 4.4.1.5). Genes: LOC105425520 (A0A6I9W3W7)
  (R)-S-lactoylglutathione = methylglyoxal + glutathione [RHEA:19069]

Pathway: methylglyoxal degradation (secondary metabolite metabolism) in Pogonomyrmex barbatus.
